D-Glutamine and D-glutamate metabolism in unclassified Lachnospiraceae (metagenomic species pangenome msp_1541)
Subsystem of Gut microbiome atlas model msp_1541, a genome-scale metabolic model of unclassified Lachnospiraceae (metagenomic species pangenome msp_1541). It holds 3 reactions.
The model file names no subsystems; reactions are grouped by the subsystem or pathway that their identifiers have in BiGG, VMH, KEGG or MetaCyc, so a group may be only a fragment of its pathway.

- L-Glutamate <=> D-Glutamate in the cytosol. L-Glutamate racemase (EC 5.1.1.3), no gene assigned.
- ATP + D-Glutamate + UDP-N-acetylmuramoyl-L-alanine => ADP + Phosphate + H+ + UDP-N-acetylmuramoyl-L-alanyl-D-glutamate in the cytosol. UDP-N-acetylmuramoyl-L-alanine:D-glutamate ligase(ADP-forming) (EC 6.3.2.9), no gene assigned.
- ATP + L-Alanine + UDP-MurNAc => ADP + Phosphate + H+ + UDP-N-acetylmuramoyl-L-alanine in the cytosol. UDP-N-acetylmuramate:L-alanine ligase (ADP-forming) (EC 6.3.2.8), no gene assigned.